Pyruvate oxidation in Liberibacter crescens BT-1

Genome GCF_000325745.1 (Alphaproteobacteria); 3 of 10 orthologous groups present.

- AcoB, Pyruvate/2-oxoglutarate/acetoin dehydrogenase complex, dehydrogenase (E1) component, beta subunit (COG0022; EC 1.2.4.1): B488_RS05360 (WP_041771156.1, 471 aa)
  N(6)-[(R)-lipoyl]-L-lysyl-[protein] + pyruvate + H(+) = N(6)-[(R)-S(8)-acetyldihydrolipoyl]-L-lysyl-[protein] + CO2
- AceF, Pyruvate/2-oxoglutarate dehydrogenase complex, dihydrolipoamide acyltransferase (E2) component (COG0508; EC 2.3.1.12): B488_RS03580 (WP_015273160.1, 393 aa), B488_RS05360 (WP_041771156.1, 471 aa), B488_RS05365 (WP_015273520.1, 432 aa)
  N(6)-[(R)-dihydrolipoyl]-L-lysyl-[protein] + acetyl-CoA = N(6)-[(R)-S(8)-acetyldihydrolipoyl]-L-lysyl-[protein] + CoA
- AcoA, TPP-dependent pyruvate or acetoin dehydrogenase subunit alpha (COG1071; EC 1.2.4.1): B488_RS05355 (WP_015273518.1, 349 aa)
  N(6)-[(R)-lipoyl]-L-lysyl-[protein] + pyruvate + H(+) = N(6)-[(R)-S(8)-acetyldihydrolipoyl]-L-lysyl-[protein] + CO2
Not found in this genome: PorA (COG0674), PorB (COG1013), PorG (COG1014), PorD (COG1144), PflD (COG1882), AceE (COG2609), PDC1 (COG3961)
